USP9X: predicted functional interactions
Reactome functional interaction network. Organism: Homo sapiens.

- USP9X has a predicted functional interaction (classifier score) with CCT4 (0.91), CTNNB1 (0.93), CUL3 (0.91), DDX3X (0.90), HUWE1 (0.96), MARK4 (0.91), PTEN (0.91), SMC1A (0.89), TCP1 (0.91), UNK (0.91), USP34 (0.91).